7,8-dihydroneopterin triphosphate biosynthesis in Lachnellula subtilissima

Class: Cofactor biosynthesis. Proteins placed by automatic annotation (unreviewed entries).

Other members. Genes: gch-1 (LSUB1_G001931, A0A8H8RXM3)
